Pathway: Secondary bile acid biosynthesis - Bradyrhizobium amphicarpaeae
KEGG pathway brq00121
Organism: Bradyrhizobium amphicarpaeae (Prokaryotes > Bacteria > Alphaproteobacteria > Bradyrhizobium)
Genes are placed on KEGG's reference pathway by orthology. The organism may not use every step.
Class: Metabolism > Lipid metabolism

## Genes
CIT40_01725: AMP-binding protein [K15868; EC 6.2.1.7]
